Disease: Fetal Nutrition Disorders
Species: Mus musculus
Database: Rat Genome Database disease ontology annotations
Description: Disorders caused by nutritional imbalance, either overnutrition or undernutrition, in the FETUS in utero.
Identifier: DOID:9004797
Synonyms: Fetal Malnutrition; Fetal Nutrition Disorder
Parent terms: is a Fetal Diseases; is a Malnutrition
Evidence codes: ISO sequence orthology

Genes annotated directly (6):
- Zeb2 (zinc finger E-box binding homeobox 2): ISO PMID:23977013
- Nphs2 (nephrosis 2, podocin): ISO PMID:23977013
- Maoa (monoamine oxidase A): ISO from CTD PMID:22340208
- Col1a1 (collagen, type I, alpha 1): ISO PMID:23977013
- Nphs1 (nephrosis 1, nephrin): ISO PMID:23977013
- Col1a2 (collagen, type I, alpha 2): ISO PMID:23977013
